Lysine biosynthesis in Aequorivita viscosa CGMCC 1 11023
Subsystem of EMBL GEMs Aequorivita viscosa CGMCC 1 11023, a genome-scale metabolic model of Aequorivita viscosa CGMCC 1 11023. It holds 4 reactions and 3 genes.
The model file names no subsystems; reactions are grouped by the subsystem or pathway that their identifiers have in BiGG, VMH, KEGG or MetaCyc, so a group may be only a fragment of its pathway.

- 2,3-Dihydrodipicolinate + H+ + NADH ⇌ NAD+ + 2,3,4,5-Tetrahydrodipicolinate in the cytosol. Dihydrodipicolinate reductase (NADH) reversible (EC 1.3.1.26), encoded by WP_073220301.1.
- Acetyl-CoA + H2O + 2,3,4,5-Tetrahydrodipicolinate → CoA + N-Acetyl-L-2-amino-6-oxopimelate in the cytosol. L-2,3,4,5-tetrahydrodipicolinate N2-acetyltransferase (EC 2.3.1.89), encoded by WP_073214854.1.
- L-Glutamate + N-Acetyl-L-2-amino-6-oxopimelate ⇌ 2-Oxoglutarate + N6-Acetyl-LL-2,6-diaminoheptanedioate in the cytosol. E N-acetyl-L,L-diaminopimelate aminotransferase (EC 2.6.1.-), encoded by WP_073218724.1.
- H2O + N6-Acetyl-LL-2,6-diaminoheptanedioate ⇌ LL-2,6-Diaminoheptanedioate + Acetate in the cytosol. N-acetyl-L,L-diaminopimelate deacetylase (EC 3.5.1.47), no gene assigned.